2607663.3 (emmamglass/ProbioticsAndWomensHealth): D-Glutamine and D-glutamate metabolism
Organism: Yersinia canariae
4 reactions and 8 genes.
The model file names no subsystems; reactions are grouped by the subsystem or pathway that their identifiers have in BiGG, VMH, KEGG or MetaCyc, so a group may be only a fragment of its pathway.
Gene identifiers with a prefix, such as ykr:CH54_1778, appear to be sequence matches in KEGG and can belong to other species.

1. UDP-N-acetylmuramate:L-alanine ligase (ADP-forming) (rxn02286_c), EC 6.3.2.8
   UDP-MurNAc + ATP + L-Alanine => UDP-N-acetylmuramoyl-L-alanine + ADP + Phosphate + H+  (cytosol)
   Genes: ykr:CH54_1778 or pbf:CFX0092_A0866

2. UDP-N-acetylmuramoyl-L-alanine:D-glutamate ligase(ADP-forming) (rxn02008_c), EC 6.3.2.9
   UDP-N-acetylmuramoyl-L-alanine + ATP + D-Glutamate => UDP-N-acetylmuramoyl-L-alanyl-D-glutamate + ADP + Phosphate + H+  (cytosol)
   Genes: yca:F0T03_03940

3. D-Glutamine amidohydrolase (rxn01153_c), EC 3.5.1.2, 3.5.1.35, 3.5.1.38
   D-Glutamine + H2O => D-Glutamate + NH3  (cytosol)
   Genes: yef:FORC2_0702 or yca:F0T03_19050 or hht:F506_08165 or yca:F0T03_12525

4. Glutamate Racemase (rxn00193_c), EC 5.1.1.3
   L-Glutamate <=> D-Glutamate  (cytosol)
   Genes: yca:F0T03_00685

Genes: ykr:CH54_1778, pbf:CFX0092_A0866, yef:FORC2_0702, yca:F0T03_19050, hht:F506_08165, yca:F0T03_12525, yca:F0T03_00685, yca:F0T03_03940